Organism: Pan troglodytes

Receptors in cell-cell communication lists:
CR2: listed by ConnectomeDB2025; inferred from the human pair; PMID 16172256, 16785534, 7515913
ITGAM: listed by ConnectomeDB2025; inferred from the human pair; PMID 7621072
ITGAV: listed by ConnectomeDB2025; inferred from the human pair; PMID 22560905
ITGAX: listed by ConnectomeDB2025; inferred from the human pair; PMID 7621072
ITGB2: listed by ConnectomeDB2025; inferred from the human pair; PMID 7621072
ITGB3: listed by ConnectomeDB2025; inferred from the human pair; PMID 22560905
ITGB5: listed by ConnectomeDB2025; inferred from the human pair; PMID 22560905

Ligand: FCER2